Phosphotransferase system (PTS) - Rhizobium sp. Kim5
KEGG pathway rhk02060
Organism: Rhizobium sp. Kim5 (Prokaryotes > Bacteria > Alphaproteobacteria > Rhizobium)
Genes are placed on KEGG's reference pathway by orthology. The organism may not use every step.
Class: Environmental Information Processing > Membrane transport

[Interactions and regulation (reference wiring, genes placed by orthology)]
  ptsI activates ptsH/Kim5_CH00032 [ptsH] by phosphorylation.
  ptsH/Kim5_CH00032 [ptsH] activates Kim5_CH00033 [manXa] by phosphorylation.
  Kim5_CH00033 [manXa] is linked to D-Mannose 6-phosphate (relation type not given).
  D-Mannose is linked to Kim5_CH00033 [manXa] (relation type not given).
  Nitrogen is linked to ptsN-1 (relation type not given).

[Genes]
  ptsI (Kim5_CH02674): phosphoenolpyruvate--protein phosphotransferase [K08483; EC 2.7.3.9]
  ptsH (Kim5_CH02673): phosphocarrier protein HPr [K02784]
  Kim5_CH00032: phosphocarrier protein HPr [K02784]
  Kim5_CH00033: protein-N(pi)-phosphohistidine-sugar phosphotransferase protein [K02793; EC 2.7.1.191]
  ptsP (Kim5_CH04104): phosphoenolpyruvate--protein phosphotransferase protein [K08484; EC 2.7.3.9]
  ptsN-1 (Kim5_CH00427): PTS system nitrogen regulatory protein PtsN 1 [K02806; EC 2.7.1.-]
